Two-component system - Desulfobulbus oligotrophicus
KEGG pathway dog02020
Organism: Desulfobulbus oligotrophicus (Prokaryotes > Bacteria > Thermodesulfobacteriota > Desulfobulbus)
Projected from a reference pathway through KEGG orthologs, so not all of it need apply to this organism.
Class: Environmental Information Processing > Signal transduction

## Interactions and regulation (reference wiring, genes placed by orthology)
Zinc cation/Lead is linked to HP555_05485 [zraS]/HP555_10620 [zraS]/HP555_13655 [zraS] (relation type not given).
HP555_05485 [zraS]/HP555_10620 [zraS]/HP555_13655 [zraS] activates HP555_02500 [zraR]/HP555_06100 [zraR]/HP555_13025 [zraR] by phosphorylation.
HP555_02500 [zraR]/HP555_06100 [zraR]/HP555_13025 [zraR] induces expression of HP555_10625 [zraP].
Nitrogen is linked to HP555_12830 [ntrY] (relation type not given).
HP555_12830 [ntrY] activates HP555_12835 [ntrX] by phosphorylation.
HP555_03480 [glnG] induces expression of glnA.
HP555_08535 [atoC]/HP555_10215 [atoC]/HP555_13660 [atoC] induces expression of HP555_06870 [ACAT]/HP555_10140 [ACAT].
HP555_00075 [pilS] activates the complex of HP555_00070 [pilR] + rpoN by phosphorylation.
HP555_02470 [glrK] activates the complex of HP555_02460 [glrR] + rpoN by phosphorylation.
Tetrathionate is linked to HP555_02110 [ttrS] (relation type not given).
HP555_09065 [flgM] inhibits HP555_09110 [fliA].

## Genes
HP555_05235: phosphate ABC transporter substrate-binding protein [K02040]
HP555_05055: DegQ family serine endoprotease [K04771; EC 3.4.21.107]
HP555_09035: flagellin FliC [K02406]
HP555_09110: FliA/WhiG family RNA polymerase sigma factor [K02405]
HP555_06135: flagellar motor protein [K02556]
dnaA (HP555_02805): chromosomal replication initiator protein DnaA [K02313]
HP555_08680: response regulator [K02490]
HP555_04165: OFA family MFS transporter [K08177]
csrA (HP555_09045): carbon storage regulator CsrA [K03563]
HP555_03480: sigma 54-interacting transcriptional regulator [K07712]
glnA (HP555_02425): type I glutamate--ammonia ligase [K01915; EC 6.3.1.2]
HP555_12830: HAMP domain-containing protein [K13598; EC 2.7.13.3]
HP555_12835: sigma-54-dependent Fis family transcriptional regulator [K13599]
HP555_05485: two-component sensor histidine kinase [K07709; EC 2.7.13.3]
HP555_10620: PAS domain-containing protein [K07709; EC 2.7.13.3]
HP555_13655: GHKL domain-containing protein [K07709; EC 2.7.13.3]
HP555_02500: sigma-54-dependent Fis family transcriptional regulator [K07713]
HP555_06100: sigma-54-dependent Fis family transcriptional regulator [K07713]
HP555_13025: sigma-54-dependent Fis family transcriptional regulator [K07713]
HP555_10625: hypothetical protein [K07803]
HP555_08535: sigma-54-dependent Fis family transcriptional regulator [K07714]
HP555_10215: sigma-54-dependent Fis family transcriptional regulator [K07714]
HP555_13660: sigma-54-dependent Fis family transcriptional regulator [K07714]
HP555_06870: acetyl-CoA C-acetyltransferase [K00626; EC 2.3.1.9]
HP555_10140: acetyl-CoA C-acetyltransferase [K00626; EC 2.3.1.9]
HP555_02490: sigma-54-dependent Fis family transcriptional regulator [K10126]
HP555_00075: PAS domain S-box protein [K02668; EC 2.7.13.3]
HP555_00070: sigma-54-dependent Fis family transcriptional regulator [K02667]
rpoN (HP555_02700): RNA polymerase factor sigma-54 [K03092]
HP555_02470: HAMP domain-containing histidine kinase [K07711; EC 2.7.13.3]
HP555_02460: sigma 54-interacting transcriptional regulator [K07715]
HP555_01000: hydrogenase small subunit [K06282; EC 1.12.99.6]
HP555_00990: nickel-dependent hydrogenase large subunit [K06281; EC 1.12.99.6]
HP555_13520: response regulator [K13587; EC 2.7.13.3]
HP555_13775: TRAP transporter substrate-binding protein [K11688]
HP555_13780: TRAP transporter small permease [K11689]
HP555_13785: TRAP transporter large permease subunit [K11690]
HP555_02110: PhnD/SsuA/transferrin family substrate-binding protein [K13040; EC 2.7.13.3]
HP555_14010: 4Fe-4S dicluster domain-containing protein [K08358]
HP555_13755: cyclic nucleotide-binding domain-containing protein [K10914]
HP555_00445: cytochrome b N-terminal domain-containing protein [K00412]
HP555_08175: cache domain-containing protein [K08738]
HP555_04620: cytochrome ubiquinol oxidase subunit I [K00425; EC 7.1.1.7]
HP555_04625: cytochrome d ubiquinol oxidase subunit II [K00426; EC 7.1.1.7]
HP555_04630: TolC family protein [K12340]
HP555_07805: TolC family protein [K12340]
HP555_04540: cyclic nucleotide-binding domain-containing protein [K19620]
HP555_02010: polysaccharide biosynthesis/export family protein [K01991]
HP555_09065: flagellar biosynthesis anti-sigma factor FlgM [K02398]
